Lipoprotein biosynthesis (diacylglyceryl transfer) in Propionibacterium freudenreichii subsp. shermanii CIRM-BIA1

Class: Protein modification. Proteins placed by automatic annotation (unreviewed entries).

Member: phosphatidylglycerol--prolipoprotein diacylglyceryl transferase (EC 2.5.1.145). Genes: lgt (PFREUD_11870, D7GDU8)
  L-cysteinyl-[prolipoprotein] + a 1,2-diacyl-sn-glycero-3-phospho-(1'-sn-glycerol) = an S-1,2-diacyl-sn-glyceryl-L-cysteinyl-[prolipoprotein] + sn-glycerol 1-phosphate + H(+) [RHEA:56712]
